Organism: Magnolia biondii
Source: MapMan bin assignment (PLAZA 5.0)

Genes assigned to this bin (3):
- MBI04_g07629_MAGBIO
- MBI03_g42615_MAGBIO
- MBI06_g12324_MAGBIO

MapMan bin: RNA processing > messenger ribonucleoparticle (mRNP) export > TREX/THO mRNP trafficking complex > regulatory mRNA export factor (ZC11A)
Identifier: 16.10.1.6
Parent bin: RNA processing > messenger ribonucleoparticle (mRNP) export > TREX/THO mRNP trafficking complex
